A pathway in Rattus norvegicus.

Steps of the pathway:
- Diet leads to ORGANIC Se (SeMet, SeC) (dashed line)
- Diet leads to INORGANIC Se (Selenate, Selenite) (dashed line)
- ORGANIC Se (SeMet, SeC) leads to SeMet
- SeMet leads to MethylSelenol MeSeH (stimulated by Cth)
- MethylSelenol MeSeH leads to Hydrogen selenide
- Hydrogen selenide leads to MethylSelenol MeSeH
- Hydrogen selenide leads to SeC
- Hydrogen selenide leads to Selenophosphate (stimulated by (Sephs2, Sephs1))
- Selenophosphate -- Sepsecs
- INORGANIC Se (Selenate, Selenite) leads to (Selenite, Selenate)
- (Selenite, Selenate) leads to Hydrogen selenide (stimulated by (Txnrd3, Txnrd1, Txnrd2))
- Body proteins leads to SeMet
- Sec tRNA[ser]sec leads to Seryl-tRNA[ser](sec) (stimulated by (Sars1, Sars2))
- Seryl-tRNA[ser](sec) leads to Phosphoseryl-tRNA[ser](sec) (stimulated by Pstk)
- Phosphoseryl-tRNA[ser](sec) leads to Selenocysteyl-tRNA sec (stimulated by Sepsecs)
- Selenocysteyl-tRNA sec leads to SeC (Secisbp2) (stimulated by (Trnau1ap, Secisbp2, Eefsec))
- SeC (Secisbp2) leads to Secisbp2
- UGA leads to Selenoproteins
- Txnrd2 -- Txnrd1
- Dio2 -- Dio1
- Selenon -- Selenof
- Selenoi -- SelH
- GPX3 -- Gpx1

Also drawn, without a connecting line: Se transport and storage (Selenop); Selenium binding proteins (Fabp1, Selenbp1); Transcription factors (Sp1, Pou2f1, Crem, Sp3, Jun, Nfe2l2, Rela, Nfkb1, Fos); Sec synthesis (Sephs2); AC114233.2 (Rpl30-ps1)

Gene products (46): Rpl30-ps1, Selenoo, Sp1, Secisbp2, Sephs2, Selenos, Trnau1ap, Gpx6, Gpx1, Txnrd3, Pou2f1, Crem, Msrb1, Selenoi, Sp3, Gpx3, SelK, Selenof, Selenon, Jun, Fabp1, Eefsec, Nfe2l2, Dio3, Scly, AABR07029732.1, Selenot, Rela, Txnrd1, Gpx4, Sars1, Dio2, Sepsecs, Cth, Dio1, Txnrd2, Sephs1, Gpx2, Pstk, Nfkb1, Selenom, Selenop, Sars2, Selenov, Fos, Selenbp1

Small molecules: MethylSelenol MeSeH (Chemspider 389633), Selenite (HMDB0011119), SeC (HMDB0003288), Hydrogen selenide (HMDB0011110), Selenophosphate (HMDB0006407), SeMet (HMDB0003966), Selenate (Chemspider 24657)

Pathway name: Selenium metabolism and selenoproteins
Rattus norvegicus pathway, WikiPathways WP28
This pathway was inferred from Homo sapiens pathway WP28.gpml (WP28_r137819) with a 96.0% conversion rate.
Classified as: selenoamino acid metabolic pathway

Organic and inorganic sources of selenium from diet are metabolised by a series of reactions, leading to SeC biosynthesis and transcriptional regulation of a set of selenoproteins. Also refer to the selenoprotein database at www.selenodb.org.

Proteins on this pathway have targeted assays available via the CPTAC Assay Portal.

Diagram labels: demethylation; methyl transferase; GSH; TrX; SeC biosynthesis; Nucleus; SeC; AUG; coding region; STOP; Se = Selenium, SeMet = SelenoMethionine, SeC = Selcysteine, H2Se = Selenide, GSH = gluthatione, Trx = Thioredoxin
Notes on components:
- Txnrd3: Although the geneID is correct, the sequence of this gene was guessed by analogy.
- Cth: Cystathionine gamma-lyase is the mammalian form of bacterial methionine gamma-lyase.
Literature for components:
- SeMet: PMID 15817859, 1723887
- SeMet: PMID 1723887, 2539918, 17448899
References:
- Soda K et al. (1999) Vitamin B6 enzymes participating in selenium amino acid metabolism. Biofactors. PMID 10609891
- Ip C et al. (1989) Tissue selenium levels in selenium-supplemented rats and their relevance in mammary cancer protection. Carcinogenesis. PMID 2539918
- Wang H et al. (2007) Elemental selenium at nano size possesses lower toxicity without compromising the fundamental effect on selenoenzymes: comparison with selenomethionine in mice. Free Radic Biol Med. PMID 17448899
- Small-Howard AL et al. (2005) Unique features of selenocysteine incorporation function within the context of general eukaryotic translational processes. Biochem Soc Trans. PMID 16246153
- Commandeur JN et al. . PMID 10900257
- Xia Y et al. (2005) Effectiveness of selenium supplements in a low-selenium area of China. Am J Clin Nutr. PMID 15817859
- Gromer S et al. (2005) Human selenoproteins at a glance. Cell Mol Life Sci. PMID 16231092
- Boosalis MG (2008) The role of selenium in chronic disease. Nutr Clin Pract. PMID 18390782
- Papp LV et al. (2007) From selenium to selenoproteins: synthesis, identity, and their role in human health. Antioxid Redox Signal. PMID 17508906
- Xu XM et al. (2007) Biosynthesis of selenocysteine on its tRNA in eukaryotes. PLoS Biol. PMID 17194211
- Thompson HJ et al. . PMID 1723887